Cornified envelope formation - Psychroserpens ponticola
KEGG pathway ppon04382
Organism: Psychroserpens ponticola (Prokaryotes > Bacteria > Bacteroidota > Psychroserpens)
The steps and any description are KEGG's general ones. This genome's genes are matched to them by orthology.
Class: Organismal Systems > Development and regeneration

Genes:
MUN68_010335: SDR family oxidoreductase [K04708; EC 1.1.1.102]
hutH (MUN68_009920): histidine ammonia-lyase [K01745; EC 4.3.1.3]
